Oxidative phosphorylation in Cellulomonas cellasea

Class: Energy metabolism. Proteins placed by automatic annotation (unreviewed entries).

Member: cytochrome-c oxidase (EC 7.1.1.9). Genes: ctaD1 (CCE01nite_30860, A0A4Y3KZ24)
  4 Fe(II)-[cytochrome c] + O2 + 8 H(+)(in) = 4 Fe(III)-[cytochrome c] + 2 H2O + 4 H(+)(out) [RHEA:11436]
